A KEGG organism pathway
Organism: Flavobacterium agricola (Prokaryotes > Bacteria > Bacteroidota > Flavobacterium)
Genes are placed on KEGG's reference pathway by orthology. The organism may not use every step.
Only part of this genome's gene assignments is listed here.

## Reaction sequence 1
1) Chorismate => Anthranilate. Chorismate + Ammonia <=> Anthranilate + Pyruvate + H2O (R00985, EC 4.1.3.27). Catalysed by anthranilate synthase component I: K5I29_01385; anthranilate synthase component II: K5I29_01380. Alternatively: Chorismate + L-Glutamine <=> Anthranilate + Pyruvate + L-Glutamate (R00986, EC 4.1.3.27). Catalysed by anthranilate synthase component I: K5I29_01385; anthranilate synthase component II: K5I29_01380.
2) Anthranilate <=> N-(5-Phospho-D-ribosyl)anthranilate. N-(5-Phospho-D-ribosyl)anthranilate + Diphosphate <=> Anthranilate + 5-Phospho-alpha-D-ribose 1-diphosphate (R01073, EC 2.4.2.18). Catalysed by anthranilate phosphoribosyltransferase: trpD (K5I29_01375).
3) N-(5-Phospho-D-ribosyl)anthranilate <=> 1-(2-Carboxyphenylamino)-1-deoxy-D-ribulose 5-phosphate (R03509, EC 5.3.1.24). Catalysed by phosphoribosylanthranilate isomerase: K5I29_01365.
4) 1-(2-Carboxyphenylamino)-1-deoxy-D-ribulose 5-phosphate <=> Indoleglycerol phosphate. 1-(2-Carboxyphenylamino)-1-deoxy-D-ribulose 5-phosphate <=> Indoleglycerol phosphate + CO2 + H2O (R03508, EC 4.1.1.48). Catalysed by indole-3-glycerol phosphate synthase: trpC (K5I29_01370).
5) Indoleglycerol phosphate <=> L-Tryptophan. L-Serine + Indoleglycerol phosphate <=> L-Tryptophan + D-Glyceraldehyde 3-phosphate + H2O (R02722, EC 4.2.1.20). Catalysed by tryptophan synthase alpha chain: trpA (K5I29_01355); tryptophan synthase beta chain: trpB (K5I29_01360).

## Reaction sequence 2 (genes listed for only part of it)
1) Phosphoenolpyruvate + D-Erythrose 4-phosphate => 2-Dehydro-3-deoxy-D-arabino-heptonate 7-phosphate. Reaction R01826.
2) 2-Dehydro-3-deoxy-D-arabino-heptonate 7-phosphate => 3-Dehydroquinate. 2-Dehydro-3-deoxy-D-arabino-heptonate 7-phosphate <=> 3-Dehydroquinate + Orthophosphate (R03083, EC 4.2.3.4). Catalysed by 3-dehydroquinate synthase: aroB (K5I29_05295).
3) 3-Dehydroquinate <=> 3-Dehydroshikimate. 3-Dehydroquinate <=> 3-Dehydroshikimate + H2O (R03084, EC 4.2.1.10). Catalysed by 3-dehydroquinate dehydratase II: aroQ (K5I29_00830).
4) 3-Dehydroshikimate <=> Shikimate. Reaction R02413.
5) Shikimate => Shikimate 3-phosphate. ATP + Shikimate <=> ADP + Shikimate 3-phosphate (R02412, EC 2.7.1.71). Catalysed by shikimate kinase: K5I29_07860.
6) Shikimate 3-phosphate <=> 5-O-(1-Carboxyvinyl)-3-phosphoshikimate. Phosphoenolpyruvate + Shikimate 3-phosphate <=> Orthophosphate + 5-O-(1-Carboxyvinyl)-3-phosphoshikimate (R03460, EC 2.5.1.19). Catalysed by 3-phosphoshikimate 1-carboxyvinyltransferase: K5I29_08680.
7) 5-O-(1-Carboxyvinyl)-3-phosphoshikimate => Chorismate. 5-O-(1-Carboxyvinyl)-3-phosphoshikimate <=> Chorismate + Orthophosphate (R01714, EC 4.2.3.5). Catalysed by chorismate synthase: aroC (K5I29_04795).

## Reaction sequence 3
1) Chorismate <=> Prephenate (R01715, EC 5.4.99.5). Catalysed by chorismate mutase: K5I29_08705.
2) Prephenate => Phenylpyruvate. Prephenate <=> Phenylpyruvate + H2O + CO2 (R01373, EC 4.2.1.51). Catalysed by prephenate dehydratase: K5I29_08715.
3) Phenylpyruvate <=> L-Phenylalanine. L-Phenylalanine + 2-Oxoglutarate <=> Phenylpyruvate + L-Glutamate (R00694, EC 2.6.1.1, 2.6.1.9). Catalysed by aspartate aminotransferase: K5I29_09215; histidinol-phosphate aminotransferase: hisC (K5I29_06185).

## Reaction sequence 4
1) Chorismate <=> Prephenate. Reaction R01715 (K5I29_08705), as in step 1 of reaction sequence 3.
2) Prephenate <=> 3-(4-Hydroxyphenyl)pyruvate. Prephenate + NAD+ <=> 3-(4-Hydroxyphenyl)pyruvate + CO2 + NADH + H+ (R01728, EC 1.3.1.12). Catalysed by prephenate dehydrogenase: K5I29_06355.
3) 3-(4-Hydroxyphenyl)pyruvate <=> L-Tyrosine. L-Tyrosine + 2-Oxoglutarate <=> 3-(4-Hydroxyphenyl)pyruvate + L-Glutamate (R00734, EC 2.6.1.1, 2.6.1.9). Catalysed by aspartate aminotransferase: K5I29_09215; histidinol-phosphate aminotransferase: hisC.

## Further reactions
- L-Arogenate => L-Phenylalanine. L-Arogenate <=> L-Phenylalanine + H2O + CO2 (R00691, EC 4.2.1.51). Catalysed by prephenate dehydratase: K5I29_08715.
- Indoleglycerol phosphate <=> Indole. Indoleglycerol phosphate <=> Indole + D-Glyceraldehyde 3-phosphate (R02340, EC 4.2.1.20). Catalysed by tryptophan synthase alpha chain: trpA; tryptophan synthase beta chain: trpB.
- Indole => L-Tryptophan. L-Serine + Indole <=> L-Tryptophan + H2O (R00674, EC 4.2.1.20). Catalysed by tryptophan synthase alpha chain: trpA; tryptophan synthase beta chain: trpB.

Name of this pathway: Phenylalanine, tyrosine and tryptophan biosynthesis - Flavobacterium agricola
KEGG pathway fag00400
Class: Metabolism > Amino acid metabolism

## Modules complete in this genome
- Tryptophan biosynthesis, chorismate => tryptophan (M00023)
